# RNA biosynthesis > RNA polymerase I-dependent transcription

Organism: Marchantia polymorpha
Source: MapMan bin assignment (MapMan store resource 538)

RNA biosynthesis > RNA polymerase I-dependent transcription > basal transcription factor (TFIa/RRN3) (1):
- mapoly0144s0013

RNA biosynthesis > RNA polymerase I-dependent transcription > transcription initiation factor (BRP1) (1):
- mapoly0029s0042

RNA biosynthesis > RNA polymerase I-dependent transcription > transcription initiation factor (CCG/MEE12) (1):
mapoly0075s0087

RNA biosynthesis > RNA polymerase I-dependent transcription > regulatory protein (CBP) of CCG/MEE12 activity (1):
- mapoly0184s0005

RNA biosynthesis > RNA polymerase I-dependent transcription > TFIf basal transcription factor heterodimer (2):
mapoly0063s0055, mapoly0002s0141

RNA biosynthesis > RNA polymerase I-dependent transcription > transcription termination factor (TTF1) (3):
mapoly0158s0003 mapoly0057s0043 mapoly0091s0012

Identifier: 15.2
Parent bin: RNA biosynthesis
Child terms with annotated genes: RNA biosynthesis > RNA polymerase I-dependent transcription > basal transcription factor (TFIa/RRN3) (1); RNA biosynthesis > RNA polymerase I-dependent transcription > transcription initiation factor (BRP1) (1); RNA biosynthesis > RNA polymerase I-dependent transcription > transcription initiation factor (CCG/MEE12) (1); RNA biosynthesis > RNA polymerase I-dependent transcription > regulatory protein (CBP) of CCG/MEE12 activity (1); RNA biosynthesis > RNA polymerase I-dependent transcription > TFIf basal transcription factor heterodimer (2); RNA biosynthesis > RNA polymerase I-dependent transcription > transcription termination factor (TTF1) (3)
